Disease: benign familial infantile seizures 3
Species: Mus musculus
Database: Rat Genome Database disease ontology annotations
Description: A benign familial infantile epilepsy that is characterized by afebrile partial complex or generalized tonic-clonic seizures occurring between 3 and 12 months of age with a good response to medication and no neurologic sequelae and that has material basis in mutations in the SCN2A gene on chromosome 2q24.
Identifier: DOID:0081116
Synonyms: benign familial infantile convulsions 3; benign familial neonatal convulsions 3; benign familial neonatal-infantile seizures; benign neonatal epilepsy, 3; BFIC3; BFIS3
Parent terms: is a autosomal dominant disease; is a benign familial infantile epilepsy
Evidence codes: ISO sequence orthology

Genes annotated directly (2):
- Atp1a2 (ATPase, Na+/K+ transporting, alpha 2 polypeptide): ISO from ClinVar
- Scn2a (sodium channel, voltage-gated, type II, alpha): ISO from CTD; ISO from OMIM; ISO from ClinVar PMID:11371648; 1 more
